Sulfur relay system - Anaerococcus sp. AH8042_DFU013_CI05
KEGG pathway anz04122
Organism: Anaerococcus sp. AH8042_DFU013_CI05 (Prokaryotes > Bacteria > other Bacillota > Anaerococcus)
Derived from the reference map by orthology, which does not show that the pathway is active here.
Only part of this genome's gene assignments is listed here.
Class: Genetic Information Processing > Folding, sorting and degradation

Ubiquitin and ubiquitin-like proteins (Ubls) are signalling messengers that control many cellular functions, such as cell proliferation, apoptosis, and DNA repair. It is suggested that Ub-protein modification evolved from prokaryotic sulfurtransfer systems. Molybdenum cofactor (Moco) and thiamin are sulfur-containing cofactors whose biosynthesis includes a key sulfur transfer step that uses unique sulfur carrier proteins, MoaD and ThiS. Ubiquitin, MoaD, and ThiS are all structurally related proteins whose C-termini are activated through adenylation by homologous E1-like enzymes. s2T biosynthesis may share similar chemistry with Moco and thiamin synthesis. In Saccharomyces cerevisiae, Urm1 and Uba4 function as part of a ubl protein conjugation system, though they have sequence homology to bacterial sulfur-transfer enzymes and the ability to function in sulfur transfer.

Interactions and regulation (reference wiring, genes placed by orthology)
- Key: -> activation, -| inhibition, => induced expression, =| repressed expression, --- binding, -+- dissociation, ..> indirect effect, -/- lost interaction, ... state change.
- thiI --- thiF
- thiS -> thiF

Genes
- mnmA (ACKRLN_05500): tRNA-uridine 2-sulfurtransferase [K00566; EC 2.8.1.13]
- thiF (ACKRLN_06260): sulfur carrier protein ThiS adenylyltransferase [K03148; EC 2.7.7.73]
- thiI (ACKRLN_03190): tRNA uracil 4-sulfurtransferase [K03151; EC 2.8.1.4]
- thiS (ACKRLN_06255): sulfur carrier protein [K03154]
